Organism: Oryza sativa Japonica Group
Source: MapMan bin assignment (MapMan store resource 541)

Genes assigned to this bin (2):
- LOC107276869 (uncharacterized LOC107276869)
- LOC4339427 (uncharacterized LOC4339427)

MapMan bin: Cellular respiration > oxidative phosphorylation > NADH dehydrogenase complex > module Q (electron output) > component NQO6/PSST
Identifier: 2.4.1.2.3
Parent bin: Cellular respiration > oxidative phosphorylation > NADH dehydrogenase complex > module Q (electron output)
